# Multi-process regulation > phosphatidylinositol and inositol phosphate system > biosynthesis > myo-inositol-1-phosphate synthase (MIPS)

Organism: Capsicum annuum
Source: MapMan bin assignment (PLAZA 5.0)

Genes assigned to this bin (2):
- CAN.G383.5
- CAN.G878.2

Identifier: 27.5.1.3
Parent bin: Multi-process regulation > phosphatidylinositol and inositol phosphate system > biosynthesis
